MapMan bin: Coenzyme metabolism > phylloquinone biosynthesis > salvage phytyl-diphosphate biosynthesis > phytyl-phosphate kinase (VTE6)
Species: Capsicum annuum
Database: MapMan bin assignment (PLAZA 5.0)
Identifier: 7.14.1.1
Parent bin: Coenzyme metabolism > phylloquinone biosynthesis > salvage phytyl-diphosphate biosynthesis

Genes assigned to this bin (1):
- CAN.G375.48
